Nucleotide Metabolism in Vagococcus teuberi DSM 21459
Subsystem of EMBL GEMs Vagococcus teuberi DSM 21459, a genome-scale metabolic model of Vagococcus teuberi DSM 21459. It holds 4 reactions and 4 genes.
The model file names no subsystems; reactions are grouped by the subsystem or pathway that their identifiers have in BiGG, VMH, KEGG or MetaCyc, so a group may be only a fragment of its pathway.

reaction | equation | compartment | EC | gene rule | PMID
Adenylate kinase (Inorganic triphosphate) | AMP + Inorganic triphosphate <=> ADP + Diphosphate | cytosol | 2.7.4.3 | WP_071457746.1 | -
CMP deaminase | CMP + H+ + H2O => Ammonium + UMP | cytosol | 3.5.4.12 | WP_071456551.1 | -
CTP synthase  NH3 | ATP + Ammonium + UTP => ADP + CTP + 2 H+ + Phosphate | cytosol | 6.3.4.2 | WP_071457404.1 | -
5-Methylcytosine aminohydrolase | H+ + H2O + 5-Methylcytosine <=> Ammonium + Thymine | cytosol | 3.5.4.1 | WP_071457420.1 | -